Organism: Prevotella pallens ATCC 700821
Category: Metabolite Pathway / Metabolic
Propagated by homology from SMP0000815

Summary
The creation of L-proline in E. coli starts with L-glutamic acid being phosphorylated through an ATP driven glutamate 5-kinase resulting in a L-glutamic acid 5-phosphate. This compound is then reduced through an NADPH driven gamma glutamyl phosphate reductase resulting in the release of a phosphate, an NADP and a L-glutamic gamma-semialdehyde. L-glutamic gamma-semialdehyde is dehydrated spontaneously, resulting in a release of water,hydrogen ion and 1-Pyrroline-5-carboxylic acid. The latter compound is reduced by an NADPH driven pyrroline-5-carboxylate reductase which is then reduced to L-proline. L-proline works as a repressor of the pyrroline-5-carboxylate reductase enzyme and glutamate 5-kinase. Three genetic loci, proA, proB and proC control the biosynthesis of L-proline in E. coli.The pathway begins with a reaction that is catalyzed by γ-glutamyl kinase, which is encoded by proB. Next, NADPH-dependent reduction of γ-glutamyl phosphate to glutamate-5-semialdehyde, occurs through catalyzation by glutamate-5-semialdehyde dehydrogenase, encoded by proA. Following this, both enzymes join together in a multimeric bi-functional enzyme complex called γ-glutamyl kinase-GP-reductase multienzyme complex. This formation is thought to protect the highly labile glutamyl phosphate from the antagonistic nucleophilic and aqueous environment found in the cell. Finally, NADPH-dependent pyrroline-5-carboxylate reductase encoded by proC catalyzes the reduction of pyrroline 5-carboxylate into L-proline. Proline is metabolized in E. coli by returning to the form of L-glutamate, which is then degraded to α-ketoglutarate,which serves as an intermediary of the TCA cycle. Interestingly enough, L-glutamate, the obligate intermediate of the proline degradation pathway, is not able to serve as an outright source of carbon and energy for E. coli, because the rate at which glutamate transport supplies exogenous glutamate is not adequate. The process by which proline is turned into L-glutamate starts with L-proline interacting with ubiquinone through a bifunctional protein putA resulting in an ubiquinol, a hydrogen ion and a 1-pyrroline-5-carboxylic acid. The latter compound is then hydrated spontaneously resulting in a L-glutamic gamma-semialdehyde. This compound is then processed by interacting with water through an NAD driven bifunctional protein putA resulting in a hydrogen ion, NADH and L-glutamic acid.

Reactions among these elements
1. L-Glutamic γ-semialdehyde <=> 1-Pyrroline-5-carboxylic acid

Proteins
Oxidoreductase

Genes in the diagram
traC

Compounds and other labels in the diagram
1-Pyrroline-5-carboxylic acid; Adenosine diphosphate; Adenosine triphosphate; Hydrogen Ion; L-Glutamic acid; L-Glutamic acid 5-phosphate; L-Glutamic γ-semialdehyde; L-Proline; NAD; NADH; NADP; NADPH; Phosphate; Protein; Ubiquinol-1; Ubiquinone-1; Water

Pathway: Proline Metabolism (SMP0385430, PW393840)